Ahcy
Organism: Mus musculus (translated from human by orthology)
Evidence: text mining, prediction, high-throughput screens or automatic expansion of pathway diagrams; not curated as such by hand
Identifier: P50247
Protein name: Adenosylhomocysteinase

Text-mined or predicted regulation:
- Transcription factors without a cited paper, each regulates transcription of Ahcy: Adnp, Hbp1, Hhex, Mbd1, Nfe2l2, Nr2f6, Zeb1, Zfp384, Zhx2, Zkscan1 [ReMap, DoRothEA confidence D]; Cebpa, Egr1, Esr1, Ets1, Fos, Foxp1, Gata3, Mitf, Stat1, Tfap2c [PAZAR, DoRothEA confidence D]; Ctcf, Foxa1 [ENCODE-proximal, PAZAR, DoRothEA confidence D]; E2f1, E2f4, Tp53 [ARACNe-GTEx, PAZAR, DoRothEA confidence D]; Ep300, Foxa2, Myc, Rad21 [ENCODE-proximal]; Hnf4a [ENCODE-proximal, PAZAR, ReMap, DoRothEA confidence B]; Hnf4g, Rxra [ENCODE-proximal, ReMap, DoRothEA confidence D]; Tgif2 [JASPAR, ReMap, DoRothEA confidence C]